Pathway: Viral life cycle - HIV-1 - Treponema ruminis
KEGG pathway tri03250
Organism: Treponema ruminis (Prokaryotes > Bacteria > Spirochaetota > Treponema)
Genes are placed on KEGG's reference pathway by orthology. The organism may not use every step.
Class: Genetic Information Processing > Information processing in viruses

Genes
DYE50_00170: peptidylprolyl isomerase [K03767; EC 5.2.1.8]
